Carbohydrate-active enzymes of one genome, by CAZy family (locus or protein name [GenBank protein]).
Glycoside Hydrolases (GH) in 27 proteins; GlycosylTransferases (GT) in 33 proteins; Carbohydrate Esterases (CE) in 1 proteins; Carbohydrate-Binding Modules (CBM) in 8 proteins

GH1
  I6H60_04835 [QQB28330.1]
  I6H60_07895 [QQB26976.1]
  I6H60_07890 [QQB26975.1]
GH2
  I6H60_01230 [QQB27660.1]
GH3
  I6H60_04815 (BglX) [QQB28326.1]
GH8
  I6H60_05800 [QQB26585.1]
GH13
  I6H60_06070 [QQB26636.1]
  I6H60_08645 (GtfA) [QQB27115.1]
  I6H60_06005 [QQB26623.1]
  I6H60_06075 [QQB26637.1]
  I6H60_05995 [QQB26621.1]
GH25
  I6H60_07115 [QQB26831.1]
  I6H60_06230 [QQB26664.1]
  I6H60_02875 [QQB27959.1]
GH32
  I6H60_04785 [QQB28321.1]
  I6H60_04855 [QQB28334.1]
GH36
  I6H60_07720 [QQB26943.1]
GH43+CBM91
  I6H60_01155 [QQB27646.1]
GH65
  I6H60_02700 [QQB27927.1]
  I6H60_06025 [QQB26627.1]
GH70
  I6H60_00410 [QQB27515.1]
GH73
  I6H60_02515 [QQB27890.1]
  I6H60_03080 [QQB27998.1]
GHnc
  I6H60_08555 [QQB27098.1]
GT2
  I6H60_07225 [QQB26850.1]
  I6H60_07100 [QQB26828.1]
  I6H60_05530 [QQB26547.1]
  I6H60_03685 [QQB28111.1]
  I6H60_05510 [QQB28409.1]
  I6H60_07235 [QQB26852.1]
  I6H60_01935 [QQB27781.1]
  I6H60_01940 [QQB27782.1]
  I6H60_07065 [QQB26823.1]
  I6H60_07080 [QQB28423.1]
  I6H60_07125 [QQB26833.1]
  I6H60_08775 [QQB27140.1]
GT4
  I6H60_04390 [QQB28248.1]
  I6H60_01875 (GtfA) [QQB27769.1]
  I6H60_04385 [QQB28247.1]
  I6H60_08625 [QQB27111.1]
  I6H60_00735 [QQB28380.1]
  I6H60_08630 [QQB27112.1]
  I6H60_01930 [QQB27780.1]
  I6H60_07245 [QQB26853.1]
  I6H60_01925 [QQB27779.1]
  I6H60_01125 [QQB27641.1]
  I6H60_01960 [QQB27786.1]
  I6H60_01920 [QQB27778.1]
  I6H60_00305 [QQB27497.1]
GT8
  I6H60_01880 (GtfB) [QQB27770.1]
GT28
  I6H60_07575 (MurG) [QQB26914.1]
GT51
  I6H60_04105 [QQB28192.1]
  I6H60_03540 [QQB28085.1]
GT101
  I6H60_01835 [QQB27762.1]
GT111
  I6H60_07090 [QQB26826.1]
GT119
  I6H60_08120 [QQB27020.1]
  I6H60_09425 [QQB27263.1]
CE9
  I6H60_02275 (NagA) [QQB27844.1]
CBM34+GH13
  I6H60_06065 [QQB26635.1]
CBM50
  I6H60_03490 [QQB28075.1]
  I6H60_02170 [QQB27824.1]
CBM50+CBM50
  I6H60_09015 [QQB27187.1]
  I6H60_09005 [QQB27185.1]
CBM50+CBM50+GH73
  I6H60_05125 [QQB26476.1]
CBM50+GHnc
  I6H60_00960 [QQB27613.1]

This is Leuconostoc pseudomesenteroides FDAARGOS_1003.